One subsystem of 436397.5 (emmamglass/ProbioticsAndWomensHealth), a genome-scale metabolic model of Streptomyces sudanensis: 6 reactions and 1 gene.
The model file names no subsystems; reactions are grouped by the subsystem or pathway that their identifiers have in BiGG, VMH, KEGG or MetaCyc, so a group may be only a fragment of its pathway.
Gene identifiers with a prefix, such as srw:TUE45_06070, appear to be sequence matches in KEGG and can belong to other species.

1. 2-(2'-methylthio)ethylmalate hydroxymutase, EC 5.4.4.-
   2-(2'-Methylthio)ethylmalate <-> 3-(2'-Methylthio)ethylmalate  (cytosol)
   Genes: srw:TUE45_06070

2. 2-(3'-methylthio)heptylmalate hydroxymutase, EC 5.4.4.-
   2-(7'-Methylthio)heptylmalate <-> 3-(7'-Methylthio)heptylmalate  (cytosol)
   Genes: srw:TUE45_06070

3. 2-(3'-methylthio)butylmalate hydroxymutase, EC 5.4.4.-
   2-(4'-Methylthio)butylmalate <-> 3-(4'-Methylthio)butylmalate  (cytosol)
   Genes: srw:TUE45_06070

4. 2-(3'-methylthio)pentylmalate hydroxymutase, EC 5.4.4.-
   2-(5'-Methylthio)pentylmalate <-> 3-(5'-Methylthio)pentylmalate  (cytosol)
   Genes: srw:TUE45_06070

5. 2-(3'-methylthio)hexylmalate hydroxymutase, EC 5.4.4.-
   2-(6'-Methylthio)hexylmalate <-> 3-(6'-Methylthio)hexylmalate  (cytosol)
   Genes: srw:TUE45_06070

6. 2-(3'-methylthio)propylmalate hydroxymutase, EC 5.4.4.-
   2-(3'-Methylthio)propylmalate <-> 3-(3'-Methylthio)propylmalate  (cytosol)
   Genes: srw:TUE45_06070

Subsystem: Glucosinolate biosynthesis